Metabolic network rhea_BORBU of Borreliella burgdorferi (strain ATCC 35210 / DSM 4680 / CIP 102532 / B31) (Borrelia burgdorferi): one group of reactions.

- glutamate racemase: D-glutamate <=> L-glutamate [generic compartment 1]. Genes: BB_0100
- N-acylglucosamine-6-phosphate 2-epimerase: an N-acyl-D-mannosamine 6-phosphate <=> an N-acyl-D-glucosamine 6-phosphate [generic compartment 1]. Genes: BB_0644
- alanine racemase: D-alanine <=> L-alanine [generic compartment 1]. Genes: BB_0160

Group: Isomerases: racemases and epimerases (EC 5.1)
